L-glutamine biosynthesis I in Enterocloster clostridioformis
Subsystem of YL32 (AGStecher/OMM12-Resource), a genome-scale metabolic model of Enterocloster clostridioformis. It holds 3 reactions and 1 gene.

1. L-Glutamate:ammonia ligase (ADP-forming), EC 6.3.1.2
   ATP + L-Glutamate + NH3 => Phosphate + H+ + ADP + L-Glutamine  (cytosol)
   Genes: QQR02339_1

2. glutamine synthetase, putative, EC 6.3.1.2
   ATP + NH3 + Undecaprenyl-diphospho-N-acetylmuramoyl-(N-acetylglucosamine)-L-alanyl-D-glutamyl-L-lysyl-D-alanyl-D-alanine => Phosphate + H+ + ADP + Undecaprenyl-diphospho-N-acetylmuramoyl-(N-acetylglucosamine)-L-alanyl-D-glutaminyl-L-lysyl-D-alanyl-D-alanine  (cytosol)
   Genes: QQR02339_1

3. glutamine synthetase, putative, EC 6.3.1.2
   ATP + NH3 + Undecaprenyl-diphospho-N-acetylmuramoyl--N-acetylglucosamine-L-ala-D-glu-meso-2-6-diaminopimeloyl-D-ala-D-ala => Phosphate + H+ + ADP + Undecaprenyl-diphospho-N-acetylmuramoyl-(N-acetylglucosamine)-L-alanyl-D-glutaminyl-meso-2,6-diaminopimeloyl-D-alanyl-D-alanine  (cytosol)
   Genes: QQR02339_1